# Peptidoglycan biosynthesis - Pseudomonas wenzhouensis
KEGG pathway pwz00550
Organism: Pseudomonas wenzhouensis (Prokaryotes > Bacteria > other Gammaproteobacteria > Pseudomonas)
Derived from the reference map by orthology, which does not show that the pathway is active here.
Class: Metabolism > Glycan biosynthesis and metabolism

Peptidoglycan is a macromolecule made of long aminosugar strands cross-linked by short peptides. It forms the cell wall in bacteria surrounding the cytoplasmic membrane. The glycan strands are typically comprised of repeating N-acetylglucosamine (GlcNAc) and N-acetylmuramic acid (MurNAc) disaccharides. Each MurNAc is linked to a peptide of three to five amino acid residues. Disaccharide subunits are first assembled on the cytoplasmic side of the bacterial membrane on a polyisoprenoid anchor (lipid I and II). Polymerization of disaccharide subunits by transglycosylases and cross-linking of glycan strands by transpeptidases occur on the other side of the membrane. Bacterial cell wall biosynthesis inhibitors form a major class of antibiotics.

Reactions:
  UDP-N-acetyl-alpha-D-glucosamine => UDP-N-acetyl-3-(1-carboxyvinyl)-D-glucosamine. Phosphoenolpyruvate + UDP-N-acetyl-alpha-D-glucosamine <=> UDP-N-acetyl-3-(1-carboxyvinyl)-D-glucosamine + Orthophosphate (R00660, EC 2.5.1.7). Catalysed by UDP-N-acetylglucosamine 1-carboxyvinyltransferase: murA (J7655_04155).
  UDP-N-acetyl-3-(1-carboxyvinyl)-D-glucosamine => UDP-N-acetylmuramate. UDP-N-acetylmuramate + NAD+ <=> UDP-N-acetyl-3-(1-carboxyvinyl)-D-glucosamine + NADH + H+ (R03191, EC 1.3.1.98). Catalysed by UDP-N-acetylmuramate dehydrogenase: murB (J7655_13835).
  UDP-N-acetylmuramate => UDP-N-acetylmuramoyl-L-alanine. ATP + UDP-N-acetylmuramate + L-Alanine <=> ADP + Orthophosphate + UDP-N-acetylmuramoyl-L-alanine (R03193, EC 6.3.2.8). Catalysed by UDP-N-acetylmuramate--alanine ligase: murC (J7655_04350).
  UDP-N-acetylmuramoyl-L-alanine => UDP-N-acetylmuramoyl-L-alanyl-D-glutamate. ATP + UDP-N-acetylmuramoyl-L-alanine + D-Glutamate <=> ADP + Orthophosphate + UDP-N-acetylmuramoyl-L-alanyl-D-glutamate (R02783, EC 6.3.2.9). Catalysed by UDP-N-acetylmuramoylalanine--D-glutamate ligase: J7655_04335.
  UDP-N-acetylmuramoyl-L-alanyl-gamma-D-glutamyl-L-lysine + D-Alanyl-D-alanine => UDPMurNAc(oyl-L-Ala-D-gamma-Glu-L-Lys-D-Ala-D-Ala). ATP + UDP-N-acetylmuramoyl-L-alanyl-gamma-D-glutamyl-L-lysine + D-Alanyl-D-alanine <=> ADP + Orthophosphate + UDPMurNAc(oyl-L-Ala-D-gamma-Glu-L-Lys-D-Ala-D-Ala) (R04573, EC 6.3.2.10). Catalysed by UDP-N-acetylmuramoyl-tripeptide--D-alanyl-D-alanine ligase: J7655_04325.
  UDPMurNAc(oyl-L-Ala-D-gamma-Glu-L-Lys-D-Ala-D-Ala) + di-trans,poly-cis-Undecaprenyl phosphate => MurAc(oyl-L-Ala-D-gamma-Glu-L-Lys-D-Ala-D-Ala)-diphospho-undecaprenol. UDPMurNAc(oyl-L-Ala-D-gamma-Glu-L-Lys-D-Ala-D-Ala) + di-trans,poly-cis-Undecaprenyl phosphate <=> UMP + MurAc(oyl-L-Ala-D-gamma-Glu-L-Lys-D-Ala-D-Ala)-diphospho-undecaprenol (R05629, EC 2.7.8.13). Catalysed by phospho-N-acetylmuramoyl-pentapeptide-transferase: J7655_04330.
  MurAc(oyl-L-Ala-D-gamma-Glu-L-Lys-D-Ala-D-Ala)-diphospho-undecaprenol => Undecaprenyl-diphospho-N-acetylmuramoyl-(N-acetylglucosamine)-L-alanyl-gamma-D-glutamyl-L-lysyl-D-alanyl-D-alanine. MurAc(oyl-L-Ala-D-gamma-Glu-L-Lys-D-Ala-D-Ala)-diphospho-undecaprenol + UDP-N-acetyl-alpha-D-glucosamine <=> Undecaprenyl-diphospho-N-acetylmuramoyl-(N-acetylglucosamine)-L-alanyl-gamma-D-glutamyl-L-lysyl-D-alanyl-D-alanine + UDP (R05662, EC 2.4.1.227). Catalysed by UDP-N-acetylglucosamine--N-acetylmuramyl-(pentapeptide) pyrophosphoryl-undecaprenol N-acetylglucosamine transferase: murG (J7655_04345).
  UDP-N-acetylmuramoyl-L-alanyl-D-glutamate => UDP-N-acetylmuramoyl-L-alanyl-gamma-D-glutamyl-meso-2,6-diaminopimelate. ATP + UDP-N-acetylmuramoyl-L-alanyl-D-glutamate + meso-2,6-Diaminoheptanedioate <=> ADP + Orthophosphate + UDP-N-acetylmuramoyl-L-alanyl-gamma-D-glutamyl-meso-2,6-diaminopimelate (R02788, EC 6.3.2.13). Catalysed by UDP-N-acetylmuramoyl-L-alanyl-D-glutamate--2,6-diaminopimelate ligase: J7655_04320.
  UDP-N-acetylmuramoyl-L-alanyl-gamma-D-glutamyl-meso-2,6-diaminopimelate + D-Alanyl-D-alanine => UDP-N-acetylmuramoyl-L-alanyl-D-glutamyl-6-carboxy-L-lysyl-D-alanyl-D-alanine. ATP + UDP-N-acetylmuramoyl-L-alanyl-gamma-D-glutamyl-meso-2,6-diaminopimelate + D-Alanyl-D-alanine <=> ADP + Orthophosphate + UDP-N-acetylmuramoyl-L-alanyl-D-glutamyl-6-carboxy-L-lysyl-D-alanyl-D-alanine (R04617, EC 6.3.2.10). Catalysed by UDP-N-acetylmuramoyl-tripeptide--D-alanyl-D-alanine ligase: J7655_04325.
  UDP-N-acetylmuramoyl-L-alanyl-D-glutamyl-6-carboxy-L-lysyl-D-alanyl-D-alanine + di-trans,poly-cis-Undecaprenyl phosphate => Undecaprenyl-diphospho-N-acetylmuramoyl-L-alanyl-D-glutamyl-meso-2,6-diaminopimeloyl-D-alanyl-D-alanine. UDP-N-acetylmuramoyl-L-alanyl-D-glutamyl-6-carboxy-L-lysyl-D-alanyl-D-alanine + di-trans,poly-cis-Undecaprenyl phosphate <=> UMP + Undecaprenyl-diphospho-N-acetylmuramoyl-L-alanyl-D-glutamyl-meso-2,6-diaminopimeloyl-D-alanyl-D-alanine (R05630, EC 2.7.8.13). Catalysed by phospho-N-acetylmuramoyl-pentapeptide-transferase: J7655_04330.
  Undecaprenyl-diphospho-N-acetylmuramoyl-L-alanyl-D-glutamyl-meso-2,6-diaminopimeloyl-D-alanyl-D-alanine => Undecaprenyl-diphospho-N-acetylmuramoyl-(N-acetylglucosamine)-L-alanyl-D-glutamyl-meso-2,6-diaminopimeloyl-D-alanyl-D-alanine. Undecaprenyl-diphospho-N-acetylmuramoyl-L-alanyl-D-glutamyl-meso-2,6-diaminopimeloyl-D-alanyl-D-alanine + UDP-N-acetyl-alpha-D-glucosamine <=> Undecaprenyl-diphospho-N-acetylmuramoyl-(N-acetylglucosamine)-L-alanyl-D-glutamyl-meso-2,6-diaminopimeloyl-D-alanyl-D-alanine + UDP (R05032, EC 2.4.1.227). Catalysed by UDP-N-acetylglucosamine--N-acetylmuramyl-(pentapeptide) pyrophosphoryl-undecaprenol N-acetylglucosamine transferase: murG.
  UDP-N-acetyl-3-(1-carboxyvinyl)-D-glucosamine => UDP-N-acetylmuramate. UDP-N-acetylmuramate + NADP+ <=> UDP-N-acetyl-3-(1-carboxyvinyl)-D-glucosamine + NADPH + H+ (R03192, EC 1.3.1.98). Catalysed by UDP-N-acetylmuramate dehydrogenase: murB.
  D-Alanine <=> D-Alanyl-D-alanine. ATP + 2 D-Alanine <=> ADP + Orthophosphate + D-Alanyl-D-alanine (R01150, EC 6.3.2.4). Catalysed by D-alanine-D-alanine ligase: J7655_04355.
  trans,trans-Farnesyl diphosphate => di-trans,poly-cis-Undecaprenyl diphosphate. trans,trans-Farnesyl diphosphate + 8 Isopentenyl diphosphate <=> di-trans,poly-cis-Undecaprenyl diphosphate + 8 Diphosphate (R06447, EC 2.5.1.31). Catalysed by undecaprenyl diphosphate synthase: uppS (J7655_07300).
  di-trans,poly-cis-Undecaprenyl diphosphate => di-trans,poly-cis-Undecaprenyl phosphate. di-trans,poly-cis-Undecaprenyl diphosphate + H2O <=> di-trans,poly-cis-Undecaprenyl phosphate + Orthophosphate (R05627, EC 3.6.1.27). Catalysed by undecaprenyl-diphosphatase: J7655_10760.

Other genes on the map:
  mtgA (J7655_19725): monofunctional biosynthetic peptidoglycan transglycosylase [K03814; EC 2.4.99.28]
  J7655_02745: penicillin-binding protein 1A [K05366; EC 2.4.99.28, 3.4.16.4]
  mrcB (J7655_16390): penicillin-binding protein 1B [K05365; EC 2.4.99.28, 3.4.16.4]
  pbpC (J7655_03610): peptidoglycan glycosyltransferase PbpC [K05367; EC 2.4.99.28]
  ftsW (J7655_04340): putative lipid II flippase FtsW [K03588; EC 2.4.99.28]
  rodA (J7655_17560): rod shape-determining protein RodA [K05837; EC 2.4.99.28]
  mrdA (J7655_17565): penicillin-binding protein 2 [K05515; EC 3.4.16.4]
  J7655_04315: penicillin-binding protein 2 [K03587; EC 3.4.16.4]
  J7655_17545: D-alanyl-D-alanine carboxypeptidase [K07258; EC 3.4.16.4]
  dacB (J7655_07500): D-alanyl-D-alanine carboxypeptidase/D-alanyl-D-alanine-endopeptidase [K07259; EC 3.4.16.4, 3.4.21.-]

Compounds on the reference map, across all species:
UDP-N-acetyl-alpha-D-glucosamine; D-Alanine; trans,trans-Farnesyl diphosphate; UDP-N-acetylmuramoyl-L-alanyl-D-glutamate; D-Alanyl-D-alanine; UDP-N-acetylmuramate; UDP-N-acetylmuramoyl-L-alanine; di-trans,poly-cis-Undecaprenyl diphosphate; UDP-N-acetyl-3-(1-carboxyvinyl)-D-glucosamine; UDPMurNAc(oyl-L-Ala-D-gamma-Glu-L-Lys-D-Ala-D-Ala); MurAc(oyl-L-Ala-D-gamma-Glu-L-Lys-D-Ala-D-Ala)-diphospho-undecaprenol; UDP-N-acetylmuramoyl-L-alanyl-gamma-D-glutamyl-meso-2,6-diaminopimelate; UDP-N-acetylmuramoyl-L-alanyl-D-glutamyl-6-carboxy-L-lysyl-D-alanyl-D-alanine; UDP-N-acetylmuramoyl-L-alanyl-gamma-D-glutamyl-L-lysine; Undecaprenyl-diphospho-N-acetylmuramoyl-(N-acetylglucosamine)-L-alanyl-gamma-D-glutamyl-L-lysyl-D-alanyl-D-alanine; Undecaprenyl-diphospho-N-acetylmuramoyl-(N-acetylglucosamine)-L-alanyl-D-isoglutaminyl-L-lysyl-D-alanyl-D-alanine; Undecaprenyl-diphospho-N-acetylmuramoyl-(N-acetylglucosamine)-L-alanyl-D-isoglutaminyl-L-lysyl-(glycyl)5-D-alanyl-D-alanine; Crosslinked peptidoglycan; Undecaprenyl-diphospho-N-acetylmuramoyl-L-alanyl-D-glutamyl-meso-2,6-diaminopimeloyl-D-alanyl-D-alanine; Undecaprenyl-diphospho-N-acetylmuramoyl-(N-acetylglucosamine)-L-alanyl-D-glutamyl-meso-2,6-diaminopimeloyl-D-alanyl-D-alanine; Undecaprenyl-diphospho-N-acetylmuramoyl-(N-acetylglucosamine)-L-alanyl-D-isoglutaminyl-L-lysyl-(glycyl)-D-alanyl-D-alanine; Undecaprenyl-diphospho-N-acetylmuramoyl-(N-acetylglucosamine)-L-alanyl-D-isoglutaminyl-L-lysyl-(glycyl)3-D-alanyl-D-alanine; Undecaprenyl-diphospho-N-acetylmuramoyl-(N-acetylglucosamine)-L-alanyl-gamma-D-glutamyl-L-lysyl-(L-alanyl-L-alanyl)-D-alanyl-D-alanine; Undecaprenyl-diphospho-N-acetylmuramoyl-(N-acetylglucosamine)-L-alanyl-gamma-D-glutamyl-L-lysyl-(L-alanyl)-D-alanyl-D-alanine; di-trans,poly-cis-Undecaprenyl phosphate; di-trans,poly-cis-Undecaprenol; UDP-N-acetyl-alpha-D-muramoyl-L-alanyl-L-glutamate

Related pathways:
  D-Amino acid metabolism; Amino sugar and nucleotide sugar metabolism; Terpenoid backbone biosynthesis
